Organism: Leishmania infantum. Proteins placed by automatic annotation (unreviewed entries).

Sub-pathway: L-alanine and anthranilate from L-kynurenine
Step 1 of 1: kynureninase (EC 3.7.1.3). Genes: KYNU (LINJ_26_2250, A4I2F1)
  L-kynurenine + H2O = anthranilate + L-alanine + H(+) [RHEA:16813]
  3-hydroxy-L-kynurenine + H2O = 3-hydroxyanthranilate + L-alanine + H(+) [RHEA:25143]

Pathway: L-kynurenine degradation (amino-acid degradation) in Leishmania infantum.
